Organism: Arabidopsis thaliana
Source: MapMan bin assignment (PLAZA 5.0)

Genes assigned to this bin (14):
TRFL4, TRFL6, TRFL7, TRFL9, TRFL2, TRFL1, AT5G58340, AT1G01150, TRFL5, TBP1, TRP1, TRFL8, AT4G12670, TRFL3

MapMan bin: Cell cycle organisation > DNA replication > telomere replication > telomeric dsDNA-binding protein
Identifier: 13.2.5.3
Parent bin: Cell cycle organisation > DNA replication > telomere replication
